Translation factors in Subdoligranulum variabile DSM 15176

Genome GCF_025152575.1 (Clostridia); 11 of 21 orthologous groups present.

- TufA, Translation elongation factor EF-Tu, a GTPase (COG0050): NQ490_RS14045 (WP_007046520.1, 401 aa)
- Pth, Peptidyl-tRNA hydrolase (COG0193; EC 3.1.1.29): NQ490_RS01990 (WP_007047149.1, 197 aa)
- PrfA, Protein chain release factor RF1 (COG0216): NQ490_RS14570 (WP_007046413.1, 359 aa)
- Efp, Translation elongation factor P (EF-P)/translation initiation factor 5A (eIF-5A) (COG0231): NQ490_RS03830 (WP_007047529.1, 186 aa)
- Tsf, Translation elongation factor EF-Ts (COG0264): NQ490_RS15020 (WP_007046329.1, 305 aa)
- InfC, Translation initiation factor IF-3 (COG0290): NQ490_RS05050 (WP_084759147.1, 176 aa)
- InfA, Translation initiation factor IF-1 (COG0361): NQ490_RS02595 (WP_007047272.1, 78 aa)
- FusA, Translation elongation factor EF-G, a GTPase (COG0480): NQ490_RS08700 (WP_007048239.1, 691 aa), NQ490_RS10360 (WP_007045711.1, 869 aa), NQ490_RS14040 (WP_040917607.1, 698 aa)
- InfB, Translation initiation factor IF-2, a GTPase (COG0532): NQ490_RS13430 (WP_007046644.1, 795 aa)
- PrfB, Protein chain release factor PrfB (COG1186): NQ490_RS02080 (WP_007047168.1, 373 aa)
- PrfC, Peptide chain release factor RF-3 (COG4108): NQ490_RS03670 (WP_007047494.1, 537 aa)
Not found in this genome: SUI1 (COG0023), SUI2 (COG1093), GCD2 (COG1184), eRF1 (COG1503), GCD7 (COG1601), TIF6 (COG1976), EFB1 (COG2092), SelB (COG3276), TEF1 (COG5256), GCD11 (COG5257)
